Pathway: Tryptophan metabolism - Bacillus infantis
KEGG pathway bif00380
Organism: Bacillus infantis (Prokaryotes > Bacteria > Bacilli > Bacillus)
Projected from a reference pathway through KEGG orthologs, so not all of it need apply to this organism.
Class: Metabolism > Amino acid metabolism

[Reactions]
  L-Tryptophan => L-Formylkynurenine. L-Tryptophan + Oxygen <=> L-Formylkynurenine (R00678, EC 1.13.11.11). Catalysed by tryptophan 2,3-dioxygenase: N288_11215.
  L-Formylkynurenine => L-Kynurenine. L-Formylkynurenine + H2O <=> Formate + L-Kynurenine (R01959, EC 3.5.1.9). Catalysed by arylformamidase: N288_11210.
  3-Hydroxy-L-kynurenine => 3-Hydroxyanthranilate. 3-Hydroxy-L-kynurenine + H2O <=> 3-Hydroxyanthranilate + L-Alanine (R02668, EC 3.7.1.3). Catalysed by kynureninase: N288_11200.
  3-Hydroxyanthranilate => Cinnavalininate. 2 3-Hydroxyanthranilate + 4 Oxygen <=> Cinnavalininate + 2 Superoxide + 2 Hydrogen peroxide + 2 H+ (R02670, EC 1.11.1.6). Catalysed by catalase: N288_13030, N288_14560, katE (N288_02525), N288_24630.
  Indole-3-acetaldehyde => Indole-3-acetate. Indole-3-acetaldehyde + NAD+ + H2O <=> Indole-3-acetate + NADH + H+ (R02678, EC 1.2.1.3). Catalysed by aldehyde dehydrogenase (NAD+): N288_02875, N288_12280, N288_14955, N288_11990, N288_04285.
  (Indol-3-yl)acetamide => Indole-3-acetate. (Indol-3-yl)acetamide + H2O <=> Indole-3-acetate + Ammonia (R03096, EC 3.5.1.4). Catalysed by amidase: N288_03170, N288_03180.
  L-Formylkynurenine => Formylanthranilate. L-Formylkynurenine + H2O <=> Formylanthranilate + L-Alanine (R03936, EC 3.7.1.3). Catalysed by kynureninase: N288_11200.
  Formylanthranilate => Anthranilate. Formylanthranilate + H2O <=> Formate + Anthranilate (R00988, EC 3.5.1.9). Catalysed by arylformamidase: N288_11210.
  L-Kynurenine => Anthranilate. L-Kynurenine + H2O <=> Anthranilate + L-Alanine (R00987, EC 3.7.1.3). Catalysed by kynureninase: N288_11200.
  3-Hydroxykynurenamine => 4,8-Dihydroxyquinoline. 3-Hydroxykynurenamine + Oxygen <=> 4,8-Dihydroxyquinoline + Ammonia + Hydrogen peroxide (R04907, EC 1.4.3.4). Catalysed by monoamine oxidase: N288_11915.
  2-Oxoadipate => Glutaryl-CoA. 2-Oxoadipate + CoA + NAD+ <=> Glutaryl-CoA + CO2 + NADH + H+ (R01933, EC 1.2.1.-). Catalysed by dihydrolipoyl dehydrogenase: N288_11530, N288_17735, N288_08800; 2-oxoglutarate dehydrogenase E2 component (dihydrolipoamide succinyltransferase): N288_12445.
  (S)-3-Hydroxybutanoyl-CoA => Acetoacetyl-CoA. (S)-3-Hydroxybutanoyl-CoA + NAD+ <=> Acetoacetyl-CoA + NADH + H+ (R01975, EC 1.1.1.35). Catalysed by 3-hydroxyacyl-CoA dehydrogenase: N288_05050.
  Acetoacetyl-CoA => Acetyl-CoA. 2 Acetyl-CoA <=> CoA + Acetoacetyl-CoA (R00238, EC 2.3.1.9). Catalysed by acetyl-CoA C-acetyltransferase: N288_07185, N288_17535, N288_23950.
  5-Hydroxy-N-formylkynurenine => 5-Hydroxykynurenine. 5-Hydroxy-N-formylkynurenine + H2O <=> 5-Hydroxykynurenine + Formate (R04911, EC 3.5.1.9). Catalysed by arylformamidase: N288_11210.
  5-Hydroxykynurenamine => 4,6-Dihydroxyquinoline. 5-Hydroxykynurenamine + H2O + Oxygen <=> 4,6-Dihydroxyquinoline + Ammonia + Hydrogen peroxide + H2O (R04908, EC 1.4.3.4). Catalysed by monoamine oxidase: N288_11915.
  Serotonin => 5-Hydroxyindoleacetaldehyde. Serotonin + H2O + Oxygen <=> 5-Hydroxyindoleacetaldehyde + Ammonia + Hydrogen peroxide (R02908, EC 1.4.3.4). Catalysed by monoamine oxidase: N288_11915.
  5-Hydroxyindoleacetaldehyde => 5-Hydroxyindoleacetate. 5-Hydroxyindoleacetaldehyde + NAD+ + H2O <=> 5-Hydroxyindoleacetate + H+ + NADH (R04903, EC 1.2.1.3). Catalysed by aldehyde dehydrogenase (NAD+): N288_02875, N288_12280, N288_14955, N288_11990, N288_04285.
  Tryptamine => Indole-3-acetaldehyde. Tryptamine + H2O + Oxygen <=> Indole-3-acetaldehyde + Ammonia + Hydrogen peroxide (R02173, EC 1.4.3.4). Catalysed by monoamine oxidase: N288_11915.
